Lipid IV(A) biosynthesis in Shewanella aestuarii

Class: Glycolipid biosynthesis. Proteins placed by automatic annotation (unreviewed entries).

Sub-pathway: lipid IV(A) from (3R)-3-hydroxytetradecanoyl-[acyl-carrier-protein] and UDP-N-acetyl-alpha-D-glucosamine
Step 1 of 6: acyl-[acyl-carrier-protein]--UDP-N-acetylglucosamine O-acyltransferase (EC 2.3.1.129). Genes: lpxA (HBH39_10960, A0A6G9QM63)
  a (3R)-hydroxyacyl-[ACP] + UDP-N-acetyl-alpha-D-glucosamine = a UDP-3-O-[(3R)-3-hydroxyacyl]-N-acetyl-alpha-D-glucosamine + holo-[ACP] [RHEA:67812]
Step 2 of 6: UDP-3-O-acyl-N-acetylglucosamine deacetylase (EC 3.5.1.108). Genes: lpxC (HBH39_16240, A0A6G9QP55)
  a UDP-3-O-[(3R)-3-hydroxyacyl]-N-acetyl-alpha-D-glucosamine + H2O = a UDP-3-O-[(3R)-3-hydroxyacyl]-alpha-D-glucosamine + acetate [RHEA:67816]
Step 4 of 6: UDP-2,3-diacylglucosamine diphosphatase (EC 3.6.1.54). Genes: lpxH (HBH39_06380, A0A6G9QHZ2)
  UDP-2-N,3-O-bis[(3R)-3-hydroxytetradecanoyl]-alpha-D-glucosamine + H2O = 2-N,3-O-bis[(3R)-3-hydroxytetradecanoyl]-alpha-D-glucosaminyl 1-phosphate + UMP + 2 H(+) [RHEA:25213]
Step 6 of 6: tetraacyldisaccharide 4'-kinase (EC 2.7.1.130). Genes: lpxK (HBH39_09735, A0A6G9QKT1)
  a lipid A disaccharide + ATP = a lipid IVA + ADP + H(+) [RHEA:67840]
